Organism: Lolium perenne
Source: MapMan bin assignment (PLAZA 5.0)

Genes assigned to this bin (5):
V3.Lp_chr3_0G26396, V3.Lp_chr1_0G752, V3.Lp_chr1_0G9932, V3.Lp_chr5_0G6460, V3.Lp_chr6_0G12642

MapMan bin: Lipid metabolism > fatty acid biosynthesis > fatty acid desaturation > electron supply > cytochrome electron shuttle hemoprotein (Cyt-b5)
Identifier: 5.1.7.1.2
Parent bin: Lipid metabolism > fatty acid biosynthesis > fatty acid desaturation > electron supply
